Organism: Terrimicrobium sacchariphilum. Proteins placed by automatic annotation (unreviewed entries).

Member: 3-deoxy-8-phosphooctulonate synthase (EC 2.5.1.55). Genes: TSACC_22115 (A0A146GAS0)
  D-arabinose 5-phosphate + phosphoenolpyruvate + H2O = 3-deoxy-alpha-D-manno-2-octulosonate-8-phosphate + phosphate [RHEA:14053]

Pathway: lipopolysaccharide biosynthesis (bacterial outer membrane biogenesis) in Terrimicrobium sacchariphilum.
